EMBL GEMs Halonatronum saccharophilum DSM 13868: Alternate Carbon Metabolism
Organism: Halonatronum saccharophilum DSM 13868
57 reactions and 51 genes.
The model file names no subsystems; reactions are grouped by the subsystem or pathway that their identifiers have in BiGG, VMH, KEGG or MetaCyc, so a group may be only a fragment of its pathway.

- (S)-Propane-1,2-diol [extracellular space] <-> (S)-Propane-1,2-diol [cytosol]. S-Propane-1,2-diol facilitated transport, encoded by WP_027340109.1.
- H+ + L-Lactaldehyde + NADH <-> (S)-Propane-1,2-diol + NAD+ in the cytosol. Lacaldehyde reductase (S-propane-1,2-diol forming) (EC 1.1.1.77), encoded by WP_027339285.1.
- D-Ribulose 5-phosphate <-> D-Arabinose 5-phosphate in the cytosol. Arabinose-5-phosphate isomerase (EC 5.3.1.13), encoded by WP_027339484.1.
- 1,4-alpha-D-glucan -> Maltohexaose in the cytosol. Alpha-amylase, encoded by WP_035571576.1 or WP_051412179.1.
- Maltose + Maltohexaose -> D-Glucose + Maltoheptaose in the cytosol. Amylomaltase (maltohexaose) (EC 2.4.1.25), encoded by WP_027340323.1.
- H2O + Maltoheptaose -> D-Glucose + Maltohexaose in the cytosol. Maltodextrin glucosidase (maltoheptaose) (EC 3.2.1.20), encoded by WP_027339058.1 or WP_051412191.1.
- H2O + Maltohexaose -> D-Glucose + Maltopentaose in the cytosol. Maltodextrin glucosidase (maltohexaose) (EC 3.2.1.20), encoded by WP_027339058.1 or WP_051412191.1.
- Maltose + Maltopentaose -> D-Glucose + Maltohexaose in the cytosol. Amylomaltase (maltopentaose) (EC 2.4.1.25), encoded by WP_027340323.1.
- H2O + Maltopentaose -> D-Glucose + Maltotetraose in the cytosol. Maltodextrin glucosidase (maltopentaose) (EC 3.2.1.74), encoded by WP_027339058.1 or WP_051412191.1.
- Maltose + Maltotetraose -> D-Glucose + Maltopentaose in the cytosol. Amylomaltase (maltotetraose) (EC 2.4.1.25), encoded by WP_027340323.1.
- H2O + Maltotetraose -> D-Glucose + Maltotriose in the cytosol. Maltodextrin glucosidase (maltotetraose), encoded by WP_027339058.1 or WP_051412135.1 or WP_051412191.1.
- Maltose + Maltotriose -> D-Glucose + Maltotetraose in the cytosol. Amylomaltase (maltotriose) (EC 2.4.1.25), encoded by WP_027340323.1.
- H2O + Maltotriose -> D-Glucose + Maltose in the cytosol. Maltodextrin glucosidase (maltotriose) (EC 3.2.1.20), encoded by WP_027339058.1 or WP_051412135.1 or WP_051412191.1.
- Arbutin 6-phosphate + H2O -> D-Glucose 6-phosphate + Hydroquinone in the cytosol. Arbutin 6-phosphate glucohydrolase (EC 3.2.1.86), encoded by WP_027340769.1.
- D-Glucose 1-phosphate <-> D-Glucose 6-phosphate in the cytosol. Phosphoglucomutase (EC 5.4.2.5), encoded by WP_027339463.1 or WP_027340143.1 or WP_035571553.1.
- N-acetylmuramate 6-phosphate + H2O -> N-Acetyl-D-glucosamine 6-phosphate + D-Lactate in the cytosol. N-acetylmuramate 6-phosphate hydrolase (EC 4.2.1.126), encoded by WP_027340765.1.
- N-Acetyl-D-glucosamine 6-phosphate + H2O -> Acetate + D-Glucosamine 6-phosphate in the cytosol. N-acetylglucosamine-6-phosphate deacetylase (EC 3.5.1.25), encoded by WP_027340761.1.
- D-Glucosamine 6-phosphate + H2O -> D-Fructose 6-phosphate + Ammonium in the cytosol. Glucosamine-6-phosphate deaminase (EC 3.5.99.6), encoded by WP_027340760.1.
- D-Mannose 6-phosphate <-> D-Fructose 6-phosphate in the cytosol. Mannose-6-phosphate isomerase (EC 5.3.1.8), encoded by WP_027340806.1.
- N-Acetyl-D-mannosamine 6-phosphate <-> N-Acetyl-D-glucosamine 6-phosphate in the cytosol. N-acetylmannosamine 6-phosphate epimerase (EC 5.1.3.9), no gene assigned.
- NAD+ + Butanol <-> Butanal + H+ + NADH in the cytosol. Alcohol dehydrogenase (butanol) (EC 1.1.1, 1.1.1.-), encoded by WP_084804529.1.
- Butanal + H2O + Ferredoxin (oxidized form 4:2) <-> Butyrate (n-C4:0) + 3 H+ + Ferredoxin (reduced form 4:2) in the cytosol. Butyraldehyde:ferredoxin oxidoreductase, encoded by WP_027340675.1.
- 2-Oxobutanoate + CoA + Ferredoxin (oxidized form 4:2) <-> CO2 + H+ + Propanoyl-CoA + Ferredoxin (reduced form 4:2) in the cytosol. Pyruvate synthase, no gene assigned.
- Phosphate + Propanoyl-CoA -> CoA + Propanoyl phosphate in the cytosol. Phosphate acetyltransferase (EC 2.3.1.8), encoded by WP_027340543.1.
- ADP + Propanoyl phosphate <-> ATP + Propionate (n-C3:0) in the cytosol. Propionate kinase (EC 2.7.2.15), encoded by WP_027340542.1.
- ATP + CoA + Propionate (n-C3:0) -> ADP + Phosphate + Propanoyl-CoA in the cytosol. Acetate-CoA ligase (ADP-forming) (EC 6.2.1.13), no gene assigned.
- N-Acetyl-D-mannosamine + ATP -> N-Acetyl-D-mannosamine 6-phosphate + ADP + H+ in the cytosol. N-acetyl-D-mannosamine kinase (EC 2.7.1.60), encoded by WP_027340069.1.
- D Arabinose <-> D-Ribulose in the cytosol. L-fucose isomerase (EC 5.3.1.3), encoded by WP_027340255.1.
- H2O + 6pgg c -> D-Glucose 6-phosphate + D-Glucose in the cytosol. 6-phospho-beta-glucosidase, encoded by WP_027340769.1.
- H2O + Cyclic diguanosine monophosphate -> H+ + 5-Phosphoguanylyl(3->5)guanosine in the cytosol. 3,5-cyclic-nucleotide phosphodiesterase, encoded by WP_027338961.1 or WP_027340291.1 or WP_027340337.1 or WP_027340604.1 or WP_035571534.1 or WP_051412114.1 or WP_051412221.1 or WP_084804485.1 or WP_084804514.1.
- ATP + Deoxyribose -> 2-Deoxy-D-ribose 5-phosphate + ADP + H+ in the cytosol. Deoxyribokinase (EC 2.7.1.15), encoded by WP_027340864.1.
- 2-Deoxy-D-ribose 5-phosphate -> Acetaldehyde + Glyceraldehyde 3-phosphate in the cytosol. Deoxyribose-phosphate aldolase (EC 4.1.2.4), encoded by WP_027339003.1 or WP_027340791.1.
- Acetaldehyde + H2O + Ferredoxin (oxidized form 4:2) -> Acetate + 3 H+ + Ferredoxin (reduced form 4:2) in the cytosol. Acetaldehyde:ferredoxin oxidoreductase, encoded by WP_027340675.1.
- D-Tagatose 1,6-biphosphate <-> Dihydroxyacetone phosphate + Glyceraldehyde 3-phosphate in the cytosol. Tagatose-bisphosphate aldolase (EC 4.1.2.40), no gene assigned.
- Dihydroxyacetone phosphate + H2O -> Dihydroxyacetone + Phosphate in the cytosol. Alkaline phosphatase (EC 3.1.3.2), encoded by WP_027339849.1.
- 2-Deoxy-D-ribose 1-phosphate <-> 2-Deoxy-D-ribose 5-phosphate in the cytosol. Phosphopentomutase 2 (deoxyribose) (EC 5.4.2.7), encoded by WP_027340025.1.
- H2O + Sucrose 6-phosphate -> D-Fructose + D-Glucose 6-phosphate in the cytosol. Beta-fructofuranosidase (EC 3.2.1.26), encoded by WP_027340724.1.
- ATP + D-Fructose -> ADP + D-Fructose 6-phosphate + H+ in the cytosol. Hexokinase (D-fructose:ATP) (EC 2.7.1.4), encoded by WP_027340722.1.
- ATP + D-Fructose 1-phosphate -> ADP + D-Fructose 1,6-bisphosphate + H+ in the cytosol. Fructose-1-phosphate kinase (EC 2.7.1.56), encoded by WP_027339583.1 or WP_027340671.1.
- H2O + Melibiose -> D-Galactose + D-Glucose in the cytosol. A-galactosidase (melibiose) (EC 3.2.1.22), encoded by WP_051412191.1.
- ATP + D-Galactose <-> ADP + Alpha-D-Galactose 1-phosphate + H+ in the cytosol. Galactokinase (EC 2.7.1.6), no gene assigned.
- Alpha-D-Galactose 1-phosphate + UDPglucose <-> D-Glucose 1-phosphate + UDPgalactose in the cytosol. UDPglucose--hexose-1-phosphate uridylyltransferase (EC 2.7.7.12), no gene assigned.
- UDPglucose <-> UDPgalactose in the cytosol. UDPglucose 4-epimerase (EC 5.1.3.2), encoded by WP_027339025.1.
- ATP + Glycerol -> ADP + Glycerol 3-phosphate + H+ in the cytosol. Glycerol kinase (EC 2.7.1.30), encoded by WP_027340108.1.
- (3S)-3-Hydroxyadipyl-CoA + NAD+ <-> H+ + NADH + 3-Oxoadipyl-CoA in the cytosol. 3-hydroxyadipyl-CoA dehydrogenase (NAD+) (EC 1.1.1.35), no gene assigned.
- H+ + Hydroxypyruvate + NADH -> (R)-Glycerate + NAD+ in the cytosol. Hydroxypyruvate reductase (NADH) (EC 1.1.1.81), encoded by WP_027340855.1 or WP_035571501.1.
- Myo-Inositol + NADP+ <-> H+ + NADPH + 2-Inosose in the cytosol. Ketoinositol reductase, no gene assigned.
- H2O + L-Lactaldehyde + NAD+ -> 2 H+ + L-Lactate + NADH in the cytosol. Lactaldehyde dehydrogenase (EC 1.2.1.22), encoded by WP_084804529.1.
- 2-Oxobutanoate + CoA -> Formate + Propanoyl-CoA in the cytosol. 2-Oxobutanoate formate lyase (EC 2.3.1.54), encoded by WP_027339645.1 and WP_027339646.1.
- ATP + CoA + Phenylacetic acid -> AMP + Phenylacetyl-CoA + Diphosphate in the cytosol. Phenylacetate-CoA ligase (EC 6.2.1.30), encoded by WP_027339027.1.
- ATP + D-Tagatose 6-phosphate -> ADP + H+ + D-Tagatose 1,6-biphosphate in the cytosol. Phosphofructokinase (EC 2.7.1.56), encoded by WP_027338981.1.
- D-Mannose 1-phosphate <-> D-Mannose 6-phosphate in the cytosol. Phosphomannomutase (EC 5.4.2.8), encoded by WP_027339851.1.
- H2O + Propanal + Ferredoxin (oxidized form 4:2) -> 3 H+ + Propionate (n-C3:0) + Ferredoxin (reduced form 4:2) in the cytosol. Propanal:ferredoxin oxidoreductase, encoded by WP_027340675.1.
- Alpha-D-Ribose 1-phosphate <-> Alpha-D-Ribose 5-phosphate in the cytosol. Phosphopentomutase (EC 5.4.2, 5.4.2.2, 5.4.2.7), encoded by WP_027340025.1.
- H2O + Sucrose -> D-Fructose + D-Glucose in the cytosol. Sucrose hydrolyzing enzyme (EC 3.2.1.48), encoded by WP_027339058.1 or WP_027340724.1.
- H2O + Alpha,alpha'-Trehalose 6-phosphate -> D-Glucose 6-phosphate + D-Glucose in the cytosol. Trehalose-6-phosphate hydrolase (EC 3.2.1.93), encoded by WP_027340612.1.
- H2O + Trehalose -> 2 D-Glucose in the periplasm. Alpha,alpha-trehalase (periplasm) (EC 3.2.1.28), no gene assigned.